Pathway: Aminobenzoate degradation - Lentilactobacillus terminaliae
KEGG pathway ltm00627
Organism: Lentilactobacillus terminaliae (Prokaryotes > Bacteria > Bacilli > Lentilactobacillus)
Genes are placed on KEGG's reference pathway by orthology. The organism may not use every step.
Only part of this genome's gene assignments is listed here.
Class: Metabolism > Xenobiotics biodegradation and metabolism

Reactions
- Benzoyl phosphate => Benzoate. Benzoyl phosphate + H2O <=> Benzoate + Orthophosphate (R01421, EC 3.6.1.7). Catalysed by acylphosphatase: O0236_004775.
